Pyridoxal 5'-phosphate biosynthesis in Adlercreutzia equolifaciens subsp. celatus DSM 18785

Class: Cofactor biosynthesis. Proteins placed by automatic annotation (unreviewed entries).

Member: pyridoxal 5'-phosphate synthase (glutamine hydrolyzing) (EC 4.3.3.6). Genes: pdxS (DMP10_01235, A0A3N0AXJ3)
  aldehydo-D-ribose 5-phosphate + D-glyceraldehyde 3-phosphate + L-glutamine = pyridoxal 5'-phosphate + L-glutamate + phosphate + 3 H2O + H(+) [RHEA:31507]
